Glutamate metabolism in Nostoc calcicola FACHB 389
Subsystem of EMBL GEMs Nostoc calcicola FACHB 389, a genome-scale metabolic model of Nostoc calcicola FACHB 389. It holds 4 reactions and 4 genes.
The model file names no subsystems; reactions are grouped by the subsystem or pathway that their identifiers have in BiGG, VMH, KEGG or MetaCyc, so a group may be only a fragment of its pathway.

- ATP + L-Glutamate + Ammonium -> ADP + L-Glutamine + H+ + Phosphate in the cytosol. Glutamine synthetase (EC 6.3.1.2), encoded by WP_073638535.1 or WP_073642542.1.
- L-Glutamine + H2O -> L-Glutamate + Ammonium in the cytosol. Glutaminase (EC 6.3.5.5), encoded by WP_073642049.1.
- L-Glutamate + H2O + Nicotinamide adenine dinucleotide -> 2-Oxoglutarate + H+ + Nicotinamide adenine dinucleotide - reduced + Ammonium in the cytosol. Glutamate dehydrogenase  NAD (EC 1.4.1.4), encoded by WP_073644026.1.
- L-Glutamate + H2O + Nicotinamide adenine dinucleotide phosphate <-> 2-Oxoglutarate + H+ + Nicotinamide adenine dinucleotide phosphate - reduced + Ammonium in the cytosol. Glutamate dehydrogenase (NADP) (EC 1.4.1.4), encoded by WP_073644026.1.

Genes: WP_073638535.1, WP_073642542.1, WP_073644026.1, WP_073642049.1